A KEGG organism pathway
Organism: Cimex lectularius (bed bug) (Eukaryotes > Animals > Insects > other Insecta)
Genes are placed on KEGG's reference pathway by orthology. The organism may not use every step.

[Interactions and regulation (reference wiring, genes placed by orthology)]
Cbp80 binds Cbp20 and 106666507 [UPF1].
Cpsf5 binds Cpsf6.
cbc binds 106667312 [PCF11]/106663303 [PCF11].
The complex of 106664909 [FIP1L1] + Cpsf73 + 106671017 [CPSF2]/106667010 [CPSF2] + CPSF1 + Clp binds the complex of Wdr33 + Wdr82 + 106670196 [PPP1C] group (106670196 [PPP1C], 106670698 [PPP1C], 106665248 [PPP1C], 106667369 [PPP1C], 106662316 [PPP1C]) + Ssu72.
106662803 [NXF]/106662783 [NXF] binds Nxt1.
Sym binds the complex of CstF50 + CstF64 + su(f).
Rbp6/Hrb27C/106670423 [MSI] binds pAbp.
eRF1 binds the complex of 106666507 [UPF1] + Upf2 + Upf3.
The complex of 106666507 [UPF1] + Upf2 + Upf3 binds eRF3.
eRF3 binds pAbp.
nonC binds mts group (mts, tws, wdb, 106667674 [PPP2R1], Pp2A-29B, 106673004 [PPP2R3], 106674088 [PPP2R3]) and 106668104 [SMG7].
nonC activates 106666507 [UPF1] by phosphorylation and binding.
106668104 [SMG7] binds 106672146 [SMG5] and 106666507 [UPF1].
106672146 [SMG5] binds 106666507 [UPF1].
mts group binds 106672146 [SMG5] and Smg6.
Smg6 binds 106666507 [UPF1].
HBS1 binds pelo.

[Genes]
Cbp80 (106667715): nuclear cap-binding protein subunit 1 [K12882]
Cbp20 (106669405): nuclear cap-binding protein subunit 2 isoform X1 [K12883]
Upf3 (106672694): regulator of nonsense transcripts 3A isoform X1 [K14328]
tsu (106668660): RNA-binding protein 8A [K12876]
mago (106664793): protein mago nashi [K12877]
106662556: protein CASC3-like [K14323]
106668357: eukaryotic initiation factor 4A-III [K13025; EC 5.6.2.7]
Bin1 (106670627): histone deacetylase complex subunit SAP18 [K14324]
Pnn (106667463): pinin [K13114]
Acn (106668805): apoptotic chromatin condensation inducer in the nucleus isoform X1 [K12875]
RnpS1 (106664946): RNA-binding protein with serine-rich domain 1-B [K14325]
Ref1 (106674272): THO complex subunit 4 [K12881]
Dbp80 (106671894): DEAD-box helicase Dbp80 isoform X1 [K18655; EC 5.6.2.7]
Gle1 (106664942): nucleoporin GLE1 [K18723]
106662803: nuclear RNA export factor 1-like isoform X1 [K14284]
106662783: nuclear RNA export factor 2-like isoform X1 [K14284]
Nxt1 (106665215): NTF2-related export protein [K14285]
Hel25E (106668351): ATP-dependent RNA helicase WM6 isoform X1 [K12812; EC 5.6.2.7]
Pym (106662644): partner of Y14 and mago isoform X1 [K14294]
Srrm1 (106661054): serine/arginine repetitive matrix protein 1 isoform X1 [K13171]
Rnmt (106665753): mRNA cap guanine-N7 methyltransferase [K00565; EC 2.1.1.56]
caz (106664263): RNA-binding protein cabeza isoform X1 [K13098]
TBPH (106670389): TAR DNA-binding protein 43 [K23600]
Pabp2 (106664213): polyadenylate-binding protein 2-B [K14396]
Cpsf5 (106665731): cleavage and polyadenylation specificity factor subunit 5 isoform X1 [K14397]
Cpsf6 (106664610): cleavage and polyadenylation specificity factor subunit CG7185 [K14398]
hrg (106666718): poly(A) polymerase type 3 isoform X1 [K14376; EC 2.7.7.19]
cbc (106660895): protein CLP1 homolog [K14399; EC 2.7.1.78]
106667312: pre-mRNA cleavage complex 2 protein Pcf11-like [K14400]
106663303: uncharacterized protein LOC106663303 isoform X1 [K14400]
CPSF1 (106672821): cleavage and polyadenylation specificity factor subunit 1 [K14401]
106671017: probable cleavage and polyadenylation specificity factor subunit 2 [K14402]
106667010: probable cleavage and polyadenylation specificity factor subunit 2 [K14402]
Cpsf73 (106669194): cleavage and polyadenylation specificity factor 73 [K14403; EC 3.1.27.-]
Clp (106665744): cleavage and polyadenylation specificity factor subunit 4 [K14404]
106664909: pre-mRNA 3'-end-processing factor FIP1 isoform X1 [K14405]
Wdr33 (106666976): pre-mRNA 3' end processing protein WDR33 [K15542]
Wdr82 (106668748): WD repeat-containing protein 82 [K14962]
106670196: serine/threonine-protein phosphatase alpha-3 isoform-like [K06269; EC 3.1.3.16]
106670698: serine/threonine-protein phosphatase alpha-2 isoform isoform X1 [K06269; EC 3.1.3.16]
106665248: serine/threonine-protein phosphatase PP1-beta catalytic subunit [K06269; EC 3.1.3.16]
106667369: serine/threonine-protein phosphatase alpha-3 isoform-like [K06269; EC 3.1.3.16]
106662316: serine/threonine-protein phosphatase alpha-2 isoform-like [K06269; EC 3.1.3.16]
Ssu72 (106663122): RNA polymerase II subunit A C-terminal domain phosphatase SSU72 [K15544; EC 3.1.3.16]
CstF50 (106672885): cleavage stimulation factor subunit 1 [K14406]
CstF64 (106660783): cleavage stimulation factor subunit 2 isoform X1 [K14407]
su(f) (106661540): protein suppressor of forked isoform X1 [K14408]
Sym (106669182): symplekin [K06100]
106670423: RNA-binding protein Musashi homolog 2-like isoform X1 [K14411]
Rbp6 (106661379): RNA-binding protein Musashi homolog Rbp6 isoform X1 [K14411]
Hrb27C (106669223): heterogeneous nuclear ribonucleoprotein 27C isoform X1 [K14411]
pAbp (106662134): polyadenylate-binding protein 4-like [K13126]
eRF1 (106661823): eukaryotic peptide chain release factor subunit 1 isoform X1 [K03265]
eRF3 (106666199): eukaryotic peptide chain release factor GTP-binding subunit ERF3A isoform X1 [K03267]
106666507: LOW QUALITY PROTEIN: regulator of nonsense transcripts 1-like [K14326; EC 5.6.2.5, 5.6.2.3]
Upf2 (106668152): regulator of nonsense transcripts 2 isoform X1 [K14327]
nonC (106665938): serine/threonine-protein kinase SMG1 isoform X1 [K08873; EC 2.7.11.1]
106668104: protein SMG7-like isoform X1 [K14409]
106672146: protein SMG5 isoform X1 [K11125]
Smg6 (106661412): telomerase-binding protein EST1A isoform X1 [K11124; EC 3.1.-.-]
mts (106665085): serine/threonine-protein phosphatase PP2A [K04382; EC 3.1.3.16]
106667674: serine/threonine-protein phosphatase 2A 65 kDa regulatory subunit A alpha isoform-like [K03456]
Pp2A-29B (106667702): serine/threonine-protein phosphatase 2A 65 kDa regulatory subunit A alpha isoform isoform X1 [K03456]
tws (106668592): protein phosphatase PP2A 55 kDa regulatory subunit [K04354]
106673004: serine/threonine-protein phosphatase 2A regulatory subunit B'' subunit gamma-like [K11583]
106674088: uncharacterized protein LOC106674088 isoform X2 [K11583]
wdb (106666627): serine/threonine-protein phosphatase 2A 56 kDa regulatory subunit epsilon isoform isoform X1 [K11584]
HBS1 (106668231): HBS1-like protein [K14416]
pelo (106669652): protein pelota [K06965]

The pathway described above: mRNA surveillance pathway - Cimex lectularius (bed bug)
KEGG pathway clec03015
Class: Genetic Information Processing > Translation
